Ralstonia pseudosolanacearum SL1931
===================================

Carbohydrate-active enzymes of this genome, by CAZy family (locus or protein name [GenBank protein]).
Taxonomy ID: 1310165
Lineage: cellular organisms; Bacteria; Pseudomonadati; Pseudomonadota; Betaproteobacteria; Burkholderiales; Burkholderiaceae; Ralstonia; Ralstonia solanacearum species complex
Glycoside Hydrolases (GH) in 47 proteins; GlycosylTransferases (GT) in 38 proteins; Polysaccharide Lyases (PL) in 2 proteins; Carbohydrate Esterases (CE) in 6 proteins; Carbohydrate-Binding Modules (CBM) in 12 proteins

GH3 (1): MNY32_11925 (NagZ) [UNJ28711.1]
GH5 (2): MNY32_05770 [UNJ30811.1]; MNY32_25125 [UNJ32126.1]
GH6+CBM2 (1): MNY32_22820 [UNJ33052.1]
GH13 (2): MNY32_24735 (TreS) [UNJ32057.1]; MNY32_24760 (TreY) [UNJ32062.1]
GH15 (1): MNY32_09875 [UNJ28345.1]
GH18+CBM5 (1): MNY32_24560 [UNJ32026.1]
GH23 (5): MNY32_13820 [UNJ29065.1]; MNY32_17095 [UNJ31508.1]; MNY32_05975 [UNJ31414.1]; MNY32_12390 [UNJ28800.1]; MNY32_03420 [UNJ30376.1]
GH23+CBM50 (1): MNY32_07925 [UNJ31204.1]
GH24 (2): MNY32_12825 [UNJ28880.1]; MNY32_01280 [UNJ29990.1]
GH28 (3): MNY32_09185 [UNJ28213.1]; MNY32_21495 [UNJ32972.1]; MNY32_21260 [UNJ32929.1]
GH31 (1): MNY32_11840 [UNJ28698.1]
GH32 (1): MNY32_19195 [UNJ32551.1]
GH37 (1): MNY32_24550 (TreA) [UNJ32024.1]
GH73 (1): MNY32_24195 (FlgJ) [UNJ31958.1]
GH77 (1): MNY32_24755 (MalQ) [UNJ32061.1]
GH102 (1): MNY32_03090 [UNJ30321.1]
GH103 (2): MNY32_12610 (MltB) [UNJ28842.1]; MNY32_19415 [UNJ32593.1]
GH104 (1): MNY32_08865 [UNJ28158.1]
GH135 (1): MNY32_17665 [UNJ32279.1]
GH166+CE21 (2): MNY32_01540 [UNJ30035.1]; MNY32_06050 [UNJ30861.1]
GH186 (3): MNY32_01930 [UNJ30105.1]; MNY32_24625 [UNJ32036.1]; MNY32_02925 [UNJ30288.1]
GH191 (1): MNY32_06205 [UNJ31418.1]
GHnc (6): MNY32_02985 [UNJ30300.1]; MNY32_21455 [UNJ32964.1]; MNY32_19270 [UNJ32565.1]; MNY32_26240 [UNJ33202.1]; MNY32_25985 [UNJ33164.1]; MNY32_09325 (MltG) [UNJ28240.1]
GHnc+GH13 (1): MNY32_24730 [UNJ32056.1]
GT1 (1): MNY32_04045 [UNJ30490.1]
GT2 (11): MNY32_10565 [UNJ28472.1]; MNY32_13930 (fragment) [UNJ29084.1]; MNY32_06410 [UNJ30929.1]; MNY32_02920 (MdoH) [UNJ30287.1]; MNY32_06405 [UNJ30928.1]; MNY32_15295 [UNJ29333.1]; MNY32_06415 [UNJ30930.1]; MNY32_13940 [UNJ29086.1]; MNY32_24115 [UNJ33068.1]; MNY32_24500 (PgaC) [UNJ32016.1]; MNY32_24010 [UNJ31925.1]
GT4 (5): MNY32_07025 [UNJ31426.1]; MNY32_06075 (PelF) [UNJ30866.1]; MNY32_20620 [UNJ32820.1]; MNY32_22535 [UNJ31664.1]; MNY32_20600 [UNJ32816.1]
GT5 (1): MNY32_24725 (GlgA) [UNJ32055.1]
GT9 (3): MNY32_13910 (WaaC) [UNJ29081.1]; MNY32_14600 (WaaF) [UNJ29204.1]; MNY32_22545 (WaaC) [UNJ31665.1]
GT19 (1): MNY32_10080 (LpxB) [UNJ28380.1]
GT20 (2): MNY32_22005 (OtsA) [UNJ31568.1]; MNY32_20110 (OtsA) [UNJ32723.1]
GT28 (1): MNY32_03270 (MurG) [UNJ30349.1]
GT30 (1): MNY32_13905 (WaaA) [UNJ29080.1]
GT32 (1): MNY32_24005 [UNJ31924.1]
GT51 (2): MNY32_02380 [UNJ30184.1]; MNY32_03670 (MtgA) [UNJ30419.1]
GT83 (2): MNY32_10550 [UNJ28469.1]; MNY32_19635 [UNJ32636.1]
GT104 (1): MNY32_11915 (EarP) [UNJ28710.1]
GT119 (2): MNY32_03265 (FtsW) [UNJ30348.1]; MNY32_17230 (RodA) [UNJ29690.1]
GT121 (2): MNY32_06400 [UNJ30927.1]; MNY32_14630 [UNJ29209.1]
GT122 (1): MNY32_13935 [UNJ29085.1]
GTnc (1): MNY32_23545 [UNJ31838.1]
PL3 (1): MNY32_03680 (fragment) [UNJ30421.1]
PLnc (1): MNY32_20615 [UNJ32819.1]
CE4 (1): MNY32_06830 (PuuE) [UNJ31004.1]
CE4+GH153 (1): MNY32_24505 (PgaB) [UNJ33073.1]
CE8 (1): MNY32_25225 [UNJ33081.1]
CE11 (1): MNY32_03305 (LpxC) [UNJ30356.1]
CBM32 (1): MNY32_24540 [UNJ32022.1]
CBM48+GH13 (3): MNY32_24740 (GlgB) [UNJ32058.1]; MNY32_24745 (GlgX) [UNJ32059.1]; MNY32_24750 (TreZ) [UNJ32060.1]
CBM50 (4): MNY32_17200 [UNJ31509.1]; MNY32_11145 [UNJ28578.1]; MNY32_11880 [UNJ28706.1]; MNY32_06695 (LysM) [UNJ30982.1]
CBM63 (1): MNY32_13280 [UNJ28967.1]